A KEGG organism pathway
Organism: Uruburuella testudinis (Prokaryotes > Bacteria > Betaproteobacteria > Uruburuella)
Genes are placed on KEGG's reference pathway by orthology. The organism may not use every step.
Only part of this genome's gene assignments is listed here.

[Reactions]
  O-1-Alk-1-enyl-2-acyl-sn-glycero-3-phosphoethanolamine => 1-(1-Alkenyl)-sn-glycero-3-phosphoethanolamine. O-1-Alk-1-enyl-2-acyl-sn-glycero-3-phosphoethanolamine + H2O <=> 1-(1-Alkenyl)-sn-glycero-3-phosphoethanolamine + Carboxylate (R07379, EC 3.1.1.4). Catalysed by phospholipase A1/A2: LVJ83_10810.
  1-Radyl-2-acyl-sn-glycero-3-phosphocholine => 1-Organyl-2-lyso-sn-glycero-3-phosphocholine. 1-Radyl-2-acyl-sn-glycero-3-phosphocholine + H2O <=> 1-Organyl-2-lyso-sn-glycero-3-phosphocholine + Carboxylate (R07387, EC 3.1.1.4). Catalysed by phospholipase A1/A2: LVJ83_10810.

This pathway is Ether lipid metabolism - Uruburuella testudinis.
KEGG pathway ute00565
Class: Metabolism > Lipid metabolism
